UDP-alpha-D-xylose biosynthesis in Corythaeola cristata

Class: Nucleotide-sugar biosynthesis. Proteins placed by automatic annotation (unreviewed entries).

Sub-pathway: UDP-alpha-D-xylose from UDP-alpha-D-glucuronate
Step 1 of 1: UDP-glucuronate decarboxylase (EC 4.1.1.35). Genes: Uxs1 (CORCRI_R00933, A0A851LG56)
  UDP-alpha-D-glucuronate + H(+) = UDP-alpha-D-xylose + CO2 [RHEA:23916]
